# Cationic antimicrobial peptide (CAMP) resistance - Desulfocapsa sulfexigens
KEGG pathway dsf01503
Organism: Desulfocapsa sulfexigens (Prokaryotes > Bacteria > Thermodesulfobacteriota > Desulfocapsa)
Derived from the reference map by orthology, which does not show that the pathway is active here.
Class: Human Diseases > Drug resistance: antimicrobial

Cationic antimicrobial peptides (CAMPs) play an important role in host defense against microbial infection and are key components of the innate immune response. These are found among all classes of life ranging from prokaryotes to humans. In addition to the natural peptides, thousands of synthetic variants have been produced. CAMPs weaken the integrity of the bacterial inner and outer membranes and subsequently kill bacterial cells. On the other hand, bacteria have developed a number of mechanisms against CAMPs. These resistance mechanisms include decreased affinity to CAMPs by substitution of anionic cell surface constituents with cationic molecules; biosynthesis and crosslinking of cell envelope components; external trapping mechanisms that bind or neutralize the CAMPs by direct secretion of proteins, or the release of CAMPs binding molecules from the host cell surface; membrane efflux pumps; and production of peptidases.

[Interactions and regulation (reference wiring, genes placed by orthology)]
* UWK_00774 [cpxA] activates UWK_00773 [cpxR].
* UWK_00773 [cpxR] induces expression of UWK_01710 [amiABC], UWK_02686 [degP]/UWK_01544 [degP] and UWK_00068 [PPIA].
* UWK_01069 [acrA]/UWK_02871 [acrA] binds UWK_00400 [tolC] group (UWK_00400 [tolC], UWK_02716 [tolC], UWK_02873 [tolC], UWK_02475 [tolC], UWK_01257 [tolC]).
* UWK_03506 [lpxA] activates KDO2-lipid A.

[Genes]
* UWK_01390: putative membrane-associated, metal-dependent hydrolase [K03760; EC 2.7.8.43]
* UWK_00774: signal transduction histidine kinase [K07640; EC 2.7.13.3]
* UWK_00773: CheY-like receiver and winged-helix DNA-binding domain-containing response regulator [K07662]
* UWK_01710: N-acetylmuramoyl-L-alanine amidase [K01448; EC 3.5.1.28]
* UWK_02686: hypothetical protein [K04771; EC 3.4.21.107]
* UWK_01544: periplasmic serine protease, Do/DeqQ family [K04771; EC 3.4.21.107]
* UWK_00068: peptidyl-prolyl cis-trans isomerase (rotamase) - cyclophilin family [K03767; EC 5.2.1.8]
* UWK_01069: RND family efflux transporter, MFP subunit [K03585]
* UWK_02871: RND family efflux transporter, MFP subunit [K03585]
* UWK_00400: outer membrane protein [K12340]
* UWK_02716: outer membrane protein [K12340]
* UWK_02873: outer membrane protein [K12340]
* UWK_02475: outer membrane protein [K12340]
* UWK_01257: outer membrane protein [K12340]
* UWK_03506: acyl-(acyl-carrier-protein)--UDP-N-acetylglucosamine O-acyltransferase [K00677; EC 2.3.1.129]
